Organism: Mus musculus (translated from human by orthology)
Evidence: text mining, prediction, high-throughput screens or automatic expansion of pathway diagrams; not curated as such by hand

Text-mined or predicted regulation:
- Grhl3 (Grainyhead-like protein 3 homolog) induces transcription of [this gene product] [ExTRI; PMID 19494835]
- Hnf4a (Hepatocyte nuclear factor 4-alpha) induces transcription of [this gene product] [ExTRI, PAZAR, DoRothEA confidence D; PMID 21658368]
- Nr1i3 (Nuclear receptor subfamily 1 group I member 3) induces transcription of [this gene product] [ExTRI; PMID 19322012]
- Transcription factors without a cited paper, each regulates transcription of [this gene product]: Batf, E2f6, Ebf1, Nfkb1, Pax5, Spi1, Tcf12, Wrnip1, Zeb1 [ENCODE-distal]; Cebpa, Ctcf, Egr1, Ets1, Fos, Foxa1, Gata3, Mitf, Tfap2c, Vdr [PAZAR, DoRothEA confidence D]; Elf1, Kdm5b, Klf9, Mbd3, Mxi1, Zbtb7a, Zc3h8 [ReMap, DoRothEA confidence D]; Rad21 [ENCODE-proximal]

Target: Upk2
Identifier: Q3SXK0